A KEGG organism pathway
Organism: Solanum stenotomum (Eukaryotes > Plants > Eudicots > Nightshade family)
Projected from a reference pathway through KEGG orthologs, so not all of it need apply to this organism.

[Genes]
  125855008: proteasome subunit alpha type-1-A-like [K02725; EC 3.4.25.1]
  125862268: proteasome subunit alpha type-1-A-like [K02725; EC 3.4.25.1]
  125866253: proteasome subunit alpha type-2-A-like [K02726; EC 3.4.25.1]
  125877186: proteasome subunit alpha type-2-B [K02726; EC 3.4.25.1]
  125865421: proteasome subunit alpha type-3 [K02727; EC 3.4.25.1]
  125865637: proteasome subunit alpha type-3-like [K02727; EC 3.4.25.1]
  125848855: proteasome subunit alpha type-4 [K02728; EC 3.4.25.1]
  125864362: proteasome subunit alpha type-4-like [K02728; EC 3.4.25.1]
  125842429: proteasome subunit alpha type-5 [K02729; EC 3.4.25.1]
  125849114: proteasome subunit alpha type-5-like [K02729; EC 3.4.25.1]
  125862241: proteasome subunit alpha type-6 [K02730; EC 3.4.25.1]
  125872956: proteasome subunit alpha type-7 [K02731; EC 3.4.25.1]
  125849558: proteasome subunit beta type-1 [K02732; EC 3.4.25.1]
  125860775: proteasome subunit beta type-1-like [K02732; EC 3.4.25.1]
  125851871: proteasome subunit beta type-2-B [K02734; EC 3.4.25.1]
  125855000: proteasome subunit beta type-3-A [K02735; EC 3.4.25.1]
  125843707: proteasome subunit beta type-4 [K02736; EC 3.4.25.1]
  125857447: proteasome subunit beta type-5-like [K02737; EC 3.4.25.1]
  125868301: proteasome subunit beta type-5-like [K02737; EC 3.4.25.1]
  125854075: proteasome subunit beta type-6-like [K02738; EC 3.4.25.1]
  125854221: proteasome subunit beta type-6-like [K02738; EC 3.4.25.1]
  125867550: proteasome subunit beta type-6 [K02738; EC 3.4.25.1]
  125876454: proteasome subunit beta type-6-like [K02738; EC 3.4.25.1]
  125855191: proteasome subunit beta type-7-B-like [K02739; EC 3.4.25.1]
  125866755: proteasome subunit beta type-7-A [K02739; EC 3.4.25.1]
  125875771: 26S proteasome non-ATPase regulatory subunit 2 homolog A [K03028]
  125857126: 26S proteasome non-ATPase regulatory subunit 14 homolog [K03030]
  125841967: 26S proteasome regulatory subunit N12 [K03031]
  125855031: 26S proteasome non-ATPase regulatory subunit 12 homolog A-like [K03035]
  125866909: 26S proteasome regulatory subunit N6 [K03036]
  125877892: 26S proteasome regulatory subunit N7 [K03037]
  125850190: 26S proteasome regulatory subunit N8 [K03038]
  125851258: 26S proteasome non-ATPase regulatory subunit 13 homolog B [K03039]
  125874930: 26S proteasome regulatory subunit 7 homolog A-like [K03061]
  125857407: 26S proteasome regulatory subunit 10B homolog A-like [K03064]
  125873207: 26S proteasome regulatory subunit S10B homolog B [K03064]
  125848100: 26S proteasome regulatory subunit T5 [K03065]
  125853243: 26S proteasome regulatory subunit 8 homolog A-like [K03066]
  125868564: 26S proteasome regulatory subunit 8 homolog A-like [K03066]
  125875983: 26S proteasome regulatory subunit N13 [K06691]
  125876831: 26S proteasome regulatory subunit N4 [K06693]
  125877944: proteasome activator subunit 4 [K06699]
  125871495: proteasome inhibitor subunit 1 (PI31) [K06700]
  125860921: protein DELETION OF SUV3 SUPPRESSOR 1(I)-like [K10881]
  125873388: protein DELETION OF SUV3 SUPPRESSOR 1(I)-like [K10881]
  125849143: proteasome maturation protein [K11599]

The pathway described above: Proteasome - Solanum stenotomum
KEGG pathway sstn03050
Class: Genetic Information Processing > Folding, sorting and degradation
